Protein translocation > nucleus > nucleocytoplasmic transport > cargo receptor activities > transport karyopherin (XPO5)
Carica papaya, MapMan bin assignment (PLAZA 5.0)

Identifier: 23.5.1.2.13
Parent bin: Protein translocation > nucleus > nucleocytoplasmic transport > cargo receptor activities

Genes assigned to this bin (1):
- Cpa.g.sc117.32
